A KEGG organism pathway
Organism: Exiguobacterium sp. U13-1 (Prokaryotes > Bacteria > Bacilli > Exiguobacterium)
Derived from the reference map by orthology, which does not show that the pathway is active here.

Reaction sequence 1 (genes listed for only part of it)
Step 1: L-Aspartate => 4-Phospho-L-aspartate. ATP + L-Aspartate <=> ADP + 4-Phospho-L-aspartate (R00480, EC 2.7.2.4). Catalysed by aspartate kinase: ESP131_04990.
Step 2: 4-Phospho-L-aspartate => L-Aspartate 4-semialdehyde. L-Aspartate 4-semialdehyde + Orthophosphate + NADP+ <=> 4-Phospho-L-aspartate + NADPH + H+ (R02291, EC 1.2.1.11). Catalysed by aspartate-semialdehyde dehydrogenase: ESP131_04995.
Step 3: L-Aspartate 4-semialdehyde => (2S,4S)-4-Hydroxy-2,3,4,5-tetrahydrodipicolinate. L-Aspartate 4-semialdehyde + Pyruvate <=> (2S,4S)-4-Hydroxy-2,3,4,5-tetrahydrodipicolinate + H2O (R10147, EC 4.3.3.7). Catalysed by 4-hydroxy-tetrahydrodipicolinate synthase: ESP131_05000.
Step 4: (2S,4S)-4-Hydroxy-2,3,4,5-tetrahydrodipicolinate => 2,3,4,5-Tetrahydrodipicolinate. 2,3,4,5-Tetrahydrodipicolinate + NAD+ + H2O <=> (2S,4S)-4-Hydroxy-2,3,4,5-tetrahydrodipicolinate + NADH + H+ (R04198, EC 1.17.1.8). Catalysed by 4-hydroxy-tetrahydrodipicolinate reductase: ESP131_05005. Alternatively: 2,3,4,5-Tetrahydrodipicolinate + NADP+ + H2O <=> (2S,4S)-4-Hydroxy-2,3,4,5-tetrahydrodipicolinate + NADPH + H+ (R04199, EC 1.17.1.8). Catalysed by 4-hydroxy-tetrahydrodipicolinate reductase: ESP131_05005.
Step 5: 2,3,4,5-Tetrahydrodipicolinate => N-Succinyl-2-L-amino-6-oxoheptanedioate. Succinyl-CoA + 2,3,4,5-Tetrahydrodipicolinate + H2O <=> CoA + N-Succinyl-2-L-amino-6-oxoheptanedioate (R04365, EC 2.3.1.117). Catalysed by 2,3,4,5-tetrahydropyridine-2,6-dicarboxylate N-succinyltransferase: ESP131_05010.
Step 6: N-Succinyl-2-L-amino-6-oxoheptanedioate <=> N-Succinyl-LL-2,6-diaminoheptanedioate. N-Succinyl-LL-2,6-diaminoheptanedioate + 2-Oxoglutarate <=> N-Succinyl-2-L-amino-6-oxoheptanedioate + L-Glutamate (R04475, EC 2.6.1.17). Catalysed by acetylornithine/N-succinyldiaminopimelate aminotransferase: ESP131_05425.
Step 7: N-Succinyl-LL-2,6-diaminoheptanedioate => LL-2,6-Diaminoheptanedioate. N-Succinyl-LL-2,6-diaminoheptanedioate + H2O <=> Succinate + LL-2,6-Diaminoheptanedioate (R02734, EC 3.5.1.18). Catalysed by succinyl-diaminopimelate desuccinylase: ESP131_14645, ESP131_01860.
Step 8: LL-2,6-Diaminoheptanedioate <=> meso-2,6-Diaminoheptanedioate. Reaction R02735. No gene is listed for this step.
Step 9: meso-2,6-Diaminoheptanedioate => L-Lysine. meso-2,6-Diaminoheptanedioate <=> L-Lysine + CO2 (R00451, EC 4.1.1.20). Catalysed by diaminopimelate decarboxylase: ESP131_05025.

Further reactions
- N6-Acetyl-LL-2,6-diaminoheptanedioate <=> LL-2,6-Diaminoheptanedioate. N6-Acetyl-LL-2,6-diaminoheptanedioate + H2O <=> Acetate + LL-2,6-Diaminoheptanedioate (R02733, EC 3.5.1.47). Catalysed by N-acetyldiaminopimelate deacetylase: ESP131_13420.
- meso-2,6-Diaminoheptanedioate => UDP-N-acetylmuramoyl-L-alanyl-gamma-D-glutamyl-meso-2,6-diaminopimelate. ATP + UDP-N-acetylmuramoyl-L-alanyl-D-glutamate + meso-2,6-Diaminoheptanedioate <=> ADP + Orthophosphate + UDP-N-acetylmuramoyl-L-alanyl-gamma-D-glutamyl-meso-2,6-diaminopimelate (R02788, EC 6.3.2.13). Catalysed by UDP-N-acetylmuramoyl-L-alanyl-D-glutamate--2,6-diaminopimelate ligase: ESP131_12480, ESP131_14205.
- UDP-N-acetylmuramoyl-L-alanyl-gamma-D-glutamyl-meso-2,6-diaminopimelate => UDP-N-acetylmuramoyl-L-alanyl-D-glutamyl-6-carboxy-L-lysyl-D-alanyl-D-alanine. ATP + UDP-N-acetylmuramoyl-L-alanyl-gamma-D-glutamyl-meso-2,6-diaminopimelate + D-Alanyl-D-alanine <=> ADP + Orthophosphate + UDP-N-acetylmuramoyl-L-alanyl-D-glutamyl-6-carboxy-L-lysyl-D-alanyl-D-alanine (R04617, EC 6.3.2.10). Catalysed by UDP-N-acetylmuramoyl-tripeptide--D-alanyl-D-alanine ligase: ESP131_13150.

This pathway is Lysine biosynthesis - Exiguobacterium sp. U13-1.
KEGG pathway exu00300
Class: Metabolism > Amino acid metabolism
